Threonine biosynthesis in Aceticella autotrophica 3443-3Ac

Genome GCF_017357865.1 (Clostridia); 2 of 3 orthologous groups present.

- ThrB, Homoserine kinase (COG0083; EC 2.7.1.39): ACETAC_RS00315 (WP_284680111.1, 300 aa)
- ThrC, Threonine synthase (COG0498; EC 4.2.3.1): ACETAC_RS00310 (WP_284680110.1, 351 aa)
Not found in this genome: SrkA (COG2334)
